Hydrogen sulfide biosynthesis in Claviceps africana

Class: Sulfur metabolism. Proteins placed by automatic annotation (unreviewed entries).

Sub-pathway: sulfite from sulfate
Step 1 of 3: sulfate adenylyltransferase (EC 2.7.7.4); adenylyl-sulfate kinase (EC 2.7.1.25). Genes: MET3 (E4U42_007225, A0A8K0NKX1)
  sulfate + ATP + H(+) = adenosine 5'-phosphosulfate + diphosphate [RHEA:18133]
  adenosine 5'-phosphosulfate + ATP = 3'-phosphoadenylyl sulfate + ADP + H(+) [RHEA:24152]
Step 2 of 3: adenylyl-sulfate kinase (EC 2.7.1.25). Genes: E4U42_003261 (A0A8K0NGY7)
  adenosine 5'-phosphosulfate + ATP = 3'-phosphoadenylyl sulfate + ADP + H(+) [RHEA:24152]
